7,8-dihydroneopterin triphosphate biosynthesis in Acidithiobacillus thiooxidans ATCC 19377

Class: Cofactor biosynthesis. Proteins placed by automatic annotation (unreviewed entries).

Sub-pathway: 7,8-dihydroneopterin triphosphate from GTP
Step 1 of 1: GTP cyclohydrolase I (EC 3.5.4.16). Genes: folE2 (GCD22_01396, A0A5P9XP60)
  GTP + H2O = 7,8-dihydroneopterin 3'-triphosphate + formate + H(+) [RHEA:17473]
